Riboflavin metabolism in Mesorhizobium opportunistum (strain LMG 24607 / HAMBI 3007 / WSM2075)
Subsystem of Path2Models BMID000000141278, a genome-scale metabolic model of Mesorhizobium opportunistum (strain LMG 24607 / HAMBI 3007 / WSM2075). It holds 14 reactions and 27 genes.
The model assigns no subsystems; reactions are grouped by the KEGG pathway of their KEGG reaction, so a group may be only a fragment of its pathway. Arrows are two-way because the pipeline did not curate directions.

reaction | equation | compartment | EC | gene rule | PMID
MNXR55426_i: ATP:FMN adenylyltransferase | H(+) + ATP + flavin mononucleotide <=> diphosphate(3-) + FAD | intracellular | 2.7.7.2 | Mesop_5066 or MetaCyc_GH56_2407_MONOMER | -
MNXR2835_i: GTP 7,8-8,9-dihydrolase (diphosphate-forming) | 3 H2O + GTP <=> 2 H(+) + diphosphate(3-) + formate + 2,5-diamino-4-hydroxy-6-(5-phosphonatoribosylamino)pyrimidine(3-) | intracellular | 3.5.4.25 | Mesop_5632 or MetaCyc_GH56_5694_MONOMER | -
MNXR1583_i: 2,5-Diamino-6-hydroxy-4-(5-phosphoribosylamino)-pyrimidine 2-aminohydrolase | H(+) + H2O + 2,5-diamino-4-hydroxy-6-(5-phosphonatoribosylamino)pyrimidine(3-) <=> NH4(+) + 5-amino-6-(5-phospho-D-ribosylamino)uracil | intracellular | 3.5.4.26 | Mesop_4928 or MetaCyc_GH56_4984_MONOMER | -
MNXR745_i: 5-amino-6-(5-phosphoribitylamino)uracil:NADP+ 1'-oxidoreductase | H(+) + 5-amino-6-(5-phospho-D-ribosylamino)uracil + NADPH <=> 5-amino-6-(5-phospho-D-ribitylamino)uracil + NADP(+) | intracellular | 1.1.1.193 | Mesop_4928 or MetaCyc_GH56_4984_MONOMER | -
MNXR4352_i: R07280 | 5-amino-6-(D-ribitylamino)uracil + phosphate <=> 5-amino-6-(5-phospho-D-ribitylamino)uracil + H2O | intracellular | 3.1.3.- | - | -
MNXR55424_i: FMNH2:NADP+ oxidoreductase | 2 H(+) + flavin mononucleotide + NADPH <=> FMNH2 + NADP(+) | intracellular | 1.5.1.-, 1.5.1.29, 1.5.1.38, 1.5.1.39 | Mesop_0269 or MetaCyc_GH56_271_MONOMER or MetaCyc_GH56_311_MONOMER or MetaCyc_GH56_747_MONOMER or MetaCyc_GH56_1019_MONOMER or MetaCyc_GH56_2381_MONOMER or MetaCyc_GH56_4977_MONOMER | -
MNXR18583_i: R09083 | 5,6-dimethylbenzimidazole + H2O + D-erythrose 4-phosphate(2-) <=> FMNH2 + dioxygen | intracellular | 1.14.99.40 | Mesop_5628 | -
MNXR55427_i: FMNH2:NAD+ oxidoreductase | 2 H(+) + NADH(2-) + flavin mononucleotide <=> FMNH2 + NAD(+) | intracellular | 1.5.1.-, 1.5.1.29, 1.5.1.39, 1.5.1.41, 1.5.1.42 | Mesop_0269 or MetaCyc_GH56_105_MONOMER or MetaCyc_GH56_2934_MONOMER or MetaCyc_GH56_3150_MONOMER or MetaCyc_GH56_4780_MONOMER or MetaCyc_GH56_5087_MONOMER or MetaCyc_GH56_6046_MONOMER | -
MNXR55201_i: D-ribulose 5-phosphate formate-lyase (L-3,4-dihydroxybutan-2-one 4-phosphate-forming) | H(+) + 1-deoxy-L-glycero-tetrulose 4-phosphate + formate <=> D-ribulose 5-phosphate(2-) | intracellular | 4.1.99.12 | Mesop_5632 or MetaCyc_GH56_5694_MONOMER | -
MNXR54973_i: riboflavin-5-phosphate phosphohydrolase (acid optimum) | H2O + flavin mononucleotide <=> riboflavin + phosphate | intracellular | 3.1.3.-, 3.1.3.2 | Mesop_2274 | -
MNXR55877_i: ATP:riboflavin 5'-phosphotransferase | H(+) + flavin mononucleotide + ADP <=> riboflavin + ATP | intracellular | 2.7.1.26 | Mesop_5066 | -
MNXR4584_i: 6,7-Dimethyl-8-(1-D-ribityl)lumazine:6,7-dimethyl-8-(1-D-ribityl)lumazine 2,3-butanediyltransferase | H(+) + riboflavin + 5-amino-6-(D-ribitylamino)uracil <=> H(+) + 2 6,7-dimethyl-8-(1-D-ribityl)lumazine | intracellular | 2.5.1.9 | Mesop_4927 or MetaCyc_GH56_4980_MONOMER or MetaCyc_GH56_4983_MONOMER or MetaCyc_GH56_5842_MONOMER | -
MNXR55878_i: 5-amino-6-(D-ribitylamino)uracil butanedionetransferase | H(+) + 6,7-dimethyl-8-(1-D-ribityl)lumazine + 2 H2O + phosphate <=> H(+) + 1-deoxy-L-glycero-tetrulose 4-phosphate + 5-amino-6-(D-ribitylamino)uracil | intracellular | 2.5.1.78, 2.5.1.9 | Mesop_4924 or Mesop_5780 or MetaCyc_GH56_4980_MONOMER | -
MNXR57281_i: CTP:riboflavin 5'-phosphotransferase | H(+) + CDP + flavin mononucleotide <=> riboflavin + CTP(3-) | intracellular | 2.7.1.161 | Mesop_5066 | -